# Protein translocation > endoplasmic reticulum > co-translational insertion system > accessory component Sec62

Organism: Arabidopsis thaliana
Source: MapMan bin assignment (PLAZA 5.0)

Genes assigned to this bin (1):
- AT3G20920 (translocation protein-like protein)

Identifier: 23.3.1.4
Parent bin: Protein translocation > endoplasmic reticulum > co-translational insertion system
